Organism: Epilithonimonas zeae. Proteins placed by automatic annotation (unreviewed entries).

Sub-pathway: menaquinol from 1,4-dihydroxy-2-naphthoate
Step 1 of 2: 1,4-dihydroxy-2-naphthoate polyprenyltransferase (EC 2.5.1.74). Genes: menA (SAMN05444409_1392, A0A1N6FPD2)
  an all-trans-polyprenyl diphosphate + 1,4-dihydroxy-2-naphthoate + H(+) = a 2-demethylmenaquinol + CO2 + diphosphate [RHEA:26478]
Step 2 of 2: demethylmenaquinone methyltransferase (EC 2.1.1.163). Genes: menG (SAMN05444409_0619, A0A1N6EH60)
  a 2-demethylmenaquinol + S-adenosyl-L-methionine = a menaquinol + S-adenosyl-L-homocysteine + H(+) [RHEA:42640]

Not placed at a step:
Member: 2-succinyl-5-enolpyruvyl-6-hydroxy-3-cyclohexene-1-carboxylic-acid synthase (EC 2.2.1.9). Genes: menD (SAMN05444409_2739, A0A1N6IK34)
  isochorismate + 2-oxoglutarate + H(+) = 5-enolpyruvoyl-6-hydroxy-2-succinyl-cyclohex-3-ene-1-carboxylate + CO2 [RHEA:25593]
Member: 1,4-dihydroxy-2-naphthoyl-CoA synthase (EC 4.1.3.36). Genes: menB (SAMN05444409_1394, A0A1N6FPG7)
  2-succinylbenzoyl-CoA + H(+) = 1,4-dihydroxy-2-naphthoyl-CoA + H2O [RHEA:26562]

Pathway: menaquinone biosynthesis (quinol/quinone metabolism) in Epilithonimonas zeae.
